UMP biosynthesis via de novo pathway in Neolewinella litorea

Class: Pyrimidine metabolism. Proteins placed by automatic annotation (unreviewed entries).

Sub-pathway: (S)-dihydroorotate from bicarbonate
Step 1 of 3: carbamoyl-phosphate synthase (glutamine-hydrolyzing) (EC 6.3.5.5); glutaminase (EC 3.5.1.2). Genes: carA (E4021_10945, A0A4S4NHT0)
  hydrogencarbonate + L-glutamine + 2 ATP + H2O = carbamoyl phosphate + L-glutamate + 2 ADP + phosphate + 2 H(+) [RHEA:18633]
  L-glutamine + H2O = L-glutamate + NH4(+) [RHEA:15889]
Step 2 of 3: aspartate carbamoyltransferase (EC 2.1.3.2). Genes: pyrB (E4021_00885, A0A4S4NMN0)
  carbamoyl phosphate + L-aspartate = N-carbamoyl-L-aspartate + phosphate + H(+) [RHEA:20013]

Sub-pathway: orotate from (S)-dihydroorotate (quinone route)
Step 1 of 1: dihydroorotate dehydrogenase (quinone) (EC 1.3.5.2). Genes: pyrD (E4021_09150, A0A4S4NU51)
  (S)-dihydroorotate + a quinone = orotate + a quinol [RHEA:30187]

Sub-pathway: UMP from orotate
Step 1 of 2: orotate phosphoribosyltransferase (EC 2.4.2.10). Genes: pyrE (E4021_10300, A0A4S4NJJ9)
  orotidine 5'-phosphate + diphosphate = orotate + 5-phospho-alpha-D-ribose 1-diphosphate [RHEA:10380]
Step 2 of 2: orotidine-5'-phosphate decarboxylase (EC 4.1.1.23). Genes: pyrF (E4021_02575, A0A4S4NND3)
  orotidine 5'-phosphate + H(+) = UMP + CO2 [RHEA:11596]
